Protein homeostasis > proteolysis > metallopeptidase activities > aminopeptidase activities > M24-class aminopeptidase activities > aminopeptidase (APP)
Manihot esculenta, MapMan bin assignment (MapMan store resource 540)

Identifier: 19.4.5.6.5.1
Parent bin: Protein homeostasis > proteolysis > metallopeptidase activities > aminopeptidase activities > M24-class aminopeptidase activities

Genes assigned to this bin (3):
- LOC110622861 (aminopeptidase P2)
- manes.s025100
- manes.s025200
